Organism: Neonectria ditissima. Proteins placed by automatic annotation (unreviewed entries).

Sub-pathway: L-homocysteine from S-adenosyl-L-homocysteine
Step 1 of 1: adenosylhomocysteinase (EC 3.13.2.1). Genes: AK830_g503 (A0A0P7BW63)
  S-adenosyl-L-homocysteine + H2O = L-homocysteine + adenosine [RHEA:21708]

Pathway: L-homocysteine biosynthesis (amino-acid biosynthesis) in Neonectria ditissima.
